Proteasomal Pup-dependent pathway in Mycobacterium attenuatum

Class: Protein degradation. Proteins placed by automatic annotation (unreviewed entries).

Other members. Genes: prcB (LAUMK136_03172, A0A498Q386), dop (LAUMK136_03174, A0A498Q397), pafA (LAUMK136_03159, A0A498Q493), pup (LAUMK136_03173, A0A498Q4B1), prcA (LAUMK136_03171, A0A498Q5Y5)
